A KEGG organism pathway
Organism: Schlesneria sp. DSM 10557 (Prokaryotes > Bacteria > Planctomycetota > Schlesneria)
Projected from a reference pathway through KEGG orthologs, so not all of it need apply to this organism.
Only part of this genome's gene assignments is listed here.

[Genes]
* ligA (QJS52_21860): DNA ligase (NAD+) [K01972; EC 6.5.1.2]
* dnaE (QJS52_14995): DNA polymerase III subunit alpha [K02337; EC 2.7.7.7]
* dnaN (QJS52_13710): DNA polymerase III subunit beta [K02338; EC 2.7.7.7]
* holA (QJS52_11880): DNA polymerase III subunit delta [K02340; EC 2.7.7.7]
* holB (QJS52_01720): DNA polymerase III subunit delta' [K02341; EC 2.7.7.7]
* dnaX (QJS52_04065): DNA polymerase III subunit gamma/tau [K02343; EC 2.7.7.7]
* mutS (QJS52_14035): DNA mismatch repair protein MutS [K03555]
* mutL (QJS52_20660): DNA mismatch repair protein MutL [K03572]
* xseA (QJS52_04150): exodeoxyribonuclease VII large subunit [K03601; EC 3.1.11.6]
* recJ (QJS52_21655): single-stranded-DNA-specific exonuclease [K07462; EC 3.1.-.-]

Name of this pathway: Mismatch repair - Schlesneria sp. DSM 10557
KEGG pathway schl03430
Class: Genetic Information Processing > Replication and repair
